L-rhamnose degradation in Bacillus spizizenii TU-B-10

Class: Carbohydrate degradation. Proteins placed by automatic annotation (unreviewed entries).

Sub-pathway: glycerone phosphate from L-rhamnose
Step 1 of 3: L-rhamnose isomerase (EC 5.3.1.14). Genes: rhaA (GYO_3401, G4P000)
  L-rhamnopyranose = L-rhamnulose [RHEA:23160]
Step 2 of 3: rhamnulokinase (EC 2.7.1.5). Genes: rhaB (GYO_3403, G4P002)
  L-rhamnulose + ATP = L-rhamnulose 1-phosphate + ADP + H(+) [RHEA:20117]
